Pathway: Tryptophan metabolism - Shewanella mesophila
KEGG pathway smes00380
Organism: Shewanella mesophila (Prokaryotes > Bacteria > other Gammaproteobacteria > Shewanella)
Projected from a reference pathway through KEGG orthologs, so not all of it need apply to this organism.
Only part of this genome's gene assignments is listed here.
Class: Metabolism > Amino acid metabolism

Reactions:
- 3-Hydroxy-L-kynurenine => 3-Hydroxyanthranilate. 3-Hydroxy-L-kynurenine + H2O <=> 3-Hydroxyanthranilate + L-Alanine (R02668, EC 3.7.1.3). Catalysed by kynureninase: K0I73_17480.
- 3-Hydroxyanthranilate => Cinnavalininate. 2 3-Hydroxyanthranilate + 4 Oxygen <=> Cinnavalininate + 2 Superoxide + 2 Hydrogen peroxide + 2 H+ (R02670, EC 1.11.1.21, 1.11.1.6). Catalysed by catalase: K0I73_15000, katB (K0I73_16145); catalase-peroxidase: katG (K0I73_15325).
- (Indol-3-yl)acetamide => Indole-3-acetate. (Indol-3-yl)acetamide + H2O <=> Indole-3-acetate + Ammonia (R03096, EC 3.5.1.4). Catalysed by amidase: K0I73_01890.
- L-Formylkynurenine => Formylanthranilate. L-Formylkynurenine + H2O <=> Formylanthranilate + L-Alanine (R03936, EC 3.7.1.3). Catalysed by kynureninase: K0I73_17480.
- L-Kynurenine => Anthranilate. L-Kynurenine + H2O <=> Anthranilate + L-Alanine (R00987, EC 3.7.1.3). Catalysed by kynureninase: K0I73_17480.
- 2-Oxoadipate => Glutaryl-CoA. 2-Oxoadipate + CoA + NAD+ <=> Glutaryl-CoA + CO2 + NADH + H+ (R01933, EC 1.2.1.-). Catalysed by dihydrolipoyl dehydrogenase: lpdA (K0I73_02205); 2-oxoglutarate dehydrogenase E2 component (dihydrolipoamide succinyltransferase): odhB (K0I73_07755).
- Crotonoyl-CoA => (S)-3-Hydroxybutanoyl-CoA. (S)-3-Hydroxybutanoyl-CoA <=> Crotonoyl-CoA + H2O (R03026, EC 4.2.1.17). Catalysed by 3-hydroxyacyl-CoA dehydrogenase / enoyl-CoA hydratase / 3-hydroxybutyryl-CoA epimerase: fadJ (K0I73_07175); 3-hydroxyacyl-CoA dehydrogenase / enoyl-CoA hydratase / 3-hydroxybutyryl-CoA epimerase / enoyl-CoA isomerase: fadB (K0I73_00085).
- (S)-3-Hydroxybutanoyl-CoA => Acetoacetyl-CoA. (S)-3-Hydroxybutanoyl-CoA + NAD+ <=> Acetoacetyl-CoA + NADH + H+ (R01975, EC 1.1.1.35). Catalysed by 3-hydroxyacyl-CoA dehydrogenase / enoyl-CoA hydratase / 3-hydroxybutyryl-CoA epimerase: fadJ; 3-hydroxyacyl-CoA dehydrogenase / enoyl-CoA hydratase / 3-hydroxybutyryl-CoA epimerase / enoyl-CoA isomerase: fadB.
- Acetoacetyl-CoA => Acetyl-CoA. 2 Acetyl-CoA <=> CoA + Acetoacetyl-CoA (R00238, EC 2.3.1.9). Catalysed by acetyl-CoA C-acetyltransferase: K0I73_07810.
